Organism: Leptolyngbya boryana NIES-2135. Proteins placed by automatic annotation (unreviewed entries).

Sub-pathway: L-threonine from L-aspartate
Step 1 of 5: aspartate kinase (EC 2.7.2.4). Genes: NIES2135_12960 (A0A1Z4JCJ0)
  L-aspartate + ATP = 4-phospho-L-aspartate + ADP [RHEA:23776]
Step 2 of 5: aspartate-semialdehyde dehydrogenase (EC 1.2.1.11). Genes: asd (NIES2135_32850, A0A1Z4JI68)
  L-aspartate 4-semialdehyde + phosphate + NADP(+) = 4-phospho-L-aspartate + NADPH + H(+) [RHEA:24284]
Step 3 of 5: homoserine dehydrogenase (EC 1.1.1.3). Genes: NIES2135_56720 (A0A1Z4JQ82)
  L-homoserine + NADP(+) = L-aspartate 4-semialdehyde + NADPH + H(+) [RHEA:15761]
Step 4 of 5: homoserine kinase (EC 2.7.1.39). Genes: thrB (NIES2135_59780, A0A1Z4JQQ7)
  L-homoserine + ATP = O-phospho-L-homoserine + ADP + H(+) [RHEA:13985]
Step 5 of 5: threonine synthase (EC 4.2.3.1). Genes: NIES2135_06860 (A0A1Z4JAR8)
  O-phospho-L-homoserine + H2O = L-threonine + phosphate [RHEA:10840]

Pathway: L-threonine biosynthesis (amino-acid biosynthesis) in Leptolyngbya boryana NIES-2135.
